Pathway: Monobactam biosynthesis - Cycloclasticus zancles
KEGG pathway cza00261
Organism: Cycloclasticus zancles (Prokaryotes > Bacteria > other Gammaproteobacteria > Cycloclasticus)
Derived from the reference map by orthology, which does not show that the pathway is active here.
Class: Metabolism > Biosynthesis of other secondary metabolites

[Reactions]
  L-Aspartate => 4-Phospho-L-aspartate. ATP + L-Aspartate <=> ADP + 4-Phospho-L-aspartate (R00480, EC 2.7.2.4). Catalysed by aspartate kinase: lysC (CYCME_1713), lysC2 (CYCME_1718).
  Sulfate => Adenylyl sulfate. ATP + Sulfate <=> Diphosphate + Adenylyl sulfate (R00529, EC 2.7.7.4). Catalysed by sulfate adenylyltransferase subunit 1: CYCME_0434; sulfate adenylyltransferase subunit 2: CYCME_0433.
  Pyruvate + L-Aspartate 4-semialdehyde => (2S,4S)-4-Hydroxy-2,3,4,5-tetrahydrodipicolinate. L-Aspartate 4-semialdehyde + Pyruvate <=> (2S,4S)-4-Hydroxy-2,3,4,5-tetrahydrodipicolinate + H2O (R10147, EC 4.3.3.7). Catalysed by 4-hydroxy-tetrahydrodipicolinate synthase: dapA2 (CYCME_2208), dapA (CYCME_1925).
  (2S,4S)-4-Hydroxy-2,3,4,5-tetrahydrodipicolinate => 2,3,4,5-Tetrahydrodipicolinate. 2,3,4,5-Tetrahydrodipicolinate + NAD+ + H2O <=> (2S,4S)-4-Hydroxy-2,3,4,5-tetrahydrodipicolinate + NADH + H+ (R04198, EC 1.17.1.8). Catalysed by 4-hydroxy-tetrahydrodipicolinate reductase: dapB (CYCME_1006).
  (2S,4S)-4-Hydroxy-2,3,4,5-tetrahydrodipicolinate => 2,3,4,5-Tetrahydrodipicolinate. 2,3,4,5-Tetrahydrodipicolinate + NADP+ + H2O <=> (2S,4S)-4-Hydroxy-2,3,4,5-tetrahydrodipicolinate + NADPH + H+ (R04199, EC 1.17.1.8). Catalysed by 4-hydroxy-tetrahydrodipicolinate reductase: dapB.
  (S)-4-Hydroxymandelate => 4-Hydroxyphenylglyoxylate. (S)-4-Hydroxymandelate + Oxygen <=> 4-Hydroxyphenylglyoxylate + Hydrogen peroxide (R06633, EC 1.1.3.46). Catalysed by 4-hydroxymandelate oxidase: CYCME_2304.

[Other genes on the map]
  asd (CYCME_1072): Aspartate-semialdehyde dehydrogenase [K00133; EC 1.2.1.11]
